One subsystem of AGORA2 Escherichia sp 4 1 40B, a genome-scale metabolic model of Escherichia sp 4 1 40B, version 2.01: 4 reactions and 4 genes.

1. Carnityl-CoA dehydratse, EC 4.2.1.149
   L-Carnitinyl-CoA ⇌ crotonobetainyl-CoA + H2O  (cytosol)
   Genes: 457401.3.peg.3538

2. 2,3-dihydroxybenzoate adenylate synthase, EC 2.7.7.58
   2,3-Dihydroxybenzoate + ATP + H+ → (2,3-Dihydroxybenzoyl)adenylate + Diphosphate  (cytosol)
   Genes: 457401.3.peg.1913

3. NADPH protein-disulfide oxidoreductase
   NADP+ + Protein dithiol ⇌ H+ + NADPH + Protein disulfide  (cytosol)
   Genes: 457401.3.peg.3786

4. Peptide-methionine thioredoxin-disulfide S-oxidoreductase
   H2O + Peptide-L-methionine + Oxidized thioredoxin ⇌ Peptide-L-methionine (R)-S-oxide + Reduced thioredoxin  (cytosol)
   Genes: 457401.3.peg.278

Subsystem: Others